A KEGG organism pathway
Organism: Salmonella sp. SSDFZ69 (Prokaryotes > Bacteria > Enterobacteria > Salmonella)
Derived from the reference map by orthology, which does not show that the pathway is active here.

[Reactions]
  sn-Glycerol 3-phosphate => 1-Acyl-sn-glycerol 3-phosphate. sn-Glycerol 3-phosphate + Acyl-CoA <=> 1-Acyl-sn-glycerol 3-phosphate + CoA (R00851, EC 2.3.1.15). Catalysed by glycerol-3-phosphate O-acyltransferase: EOS98_21145.
  1-Acyl-sn-glycerol 3-phosphate => Phosphatidate. Phosphatidate + CoA <=> 1-Acyl-sn-glycerol 3-phosphate + Acyl-CoA (R02241, EC 2.3.1.51). Catalysed by 1-acyl-sn-glycerol-3-phosphate acyltransferase: EOS98_03445.
  Glycerol => sn-Glycerol 3-phosphate. ATP + Glycerol <=> ADP + sn-Glycerol 3-phosphate (R00847, EC 2.7.1.30). Catalysed by glycerol kinase: glpK (EOS98_21880).
  Acyl phosphate + sn-Glycerol 3-phosphate => 1-Acyl-sn-glycerol 3-phosphate. Acyl phosphate + sn-Glycerol 3-phosphate <=> 1-Acyl-sn-glycerol 3-phosphate + Orthophosphate (R12241, EC 2.3.1.275). Catalysed by acyl phosphate:glycerol-3-phosphate acyltransferase: plsY (EOS98_03275).
  1,2-Diacyl-sn-glycerol => Phosphatidate. ATP + 1,2-Diacyl-sn-glycerol <=> ADP + Phosphatidate (R02240, EC 2.7.1.107). Catalysed by diacylglycerol kinase (ATP): EOS98_21140.
  Digalactosyl-diacylglycerol => 1,2-Diacyl-3-beta-D-galactosyl-sn-glycerol. Digalactosyl-diacylglycerol + H2O <=> 1,2-Diacyl-3-beta-D-galactosyl-sn-glycerol + D-Galactose (R04470, EC 3.2.1.22). Catalysed by alpha-galactosidase: melA (EOS98_20815).
  Glycerol <=> Glycerone. Glycerol + NAD+ <=> Glycerone + NADH + H+ (R01034, EC 1.1.1.6). Catalysed by glycerol dehydrogenase: EOS98_21765.
  D-Glycerate => 2-Phospho-D-glycerate. D-Glycerate + ATP <=> 2-Phospho-D-glycerate + ADP (R08572, EC 2.7.1.165). Catalysed by glycerate 2-kinase: garK (EOS98_03020), EOS98_04645, EOS98_06505, glxK (EOS98_16475).
  Acyl-[acyl-carrier protein] => Acyl phosphate. Acyl-[acyl-carrier protein] + Orthophosphate <=> Acyl phosphate + Acyl-carrier protein (R12240, EC 2.3.1.274). Catalysed by phosphate acyltransferase: plsX (EOS98_13590).

[Compounds on the reference map, across all species]
UDP-glucose; Acyl-CoA; sn-Glycerol 3-phosphate; D-Glucose 1-phosphate; Glycerone phosphate; Glycerol; Fatty acid; Acyl-[acyl-carrier protein]; Glycerone; 3-Phospho-D-glycerate; D-Glycerate; Phosphatidate; Triacylglycerol; D-Glyceraldehyde; 2-Phospho-D-glycerate; 1,2-Diacyl-sn-glycerol; 1-Acyl-sn-glycerol 3-phosphate; 3-Hydroxypropanal; 1-Acylglycerol; Acyl phosphate; Propane-1,3-diol; 1,2-Diacyl-3-beta-D-galactosyl-sn-glycerol; 3-D-Glucosyl-1,2-diacylglycerol; 2-Acyl-3-O-(beta-D-galactosyl)-sn-glycerol; 1,2-Diacyl-3-[3-(alpha-D-N-acetylneuraminyl)-beta-D-galactosyl]-sn-glycerol; 3-beta-D-Galactosyl-sn-glycerol; Digalactosyl-diacylglycerol; Acyl1-monogalactosyl-diacylglycerol; Diglucosyldiacylglycerol; Glycerophosphoglycoglycerolipid; Lipoteichoic acid; 1,2-Diacyl-3-alpha-D-glucosyl-sn-glycerol; alpha-Kojibiosyldiacylglycerol; UDP-6-sulfoquinovose; Sulfoquinovosyldiacylglycerol; Glycerophosphoglycoglycerolipid; Lipoteichoic acid; 1,2-Diacyl-3-O-[beta-D-galactosyl-(1->6)-beta-D-galactosyl]-sn-glycerol

Name of this pathway: Glycerolipid metabolism - Salmonella sp. SSDFZ69
KEGG pathway salz00561
Class: Metabolism > Lipid metabolism

[Related pathways]
  Glycolysis / Gluconeogenesis; Fatty acid degradation; Glycerophospholipid metabolism
